Thiamine diphosphate biosynthesis in Bhargavaea cecembensis DSE10

Class: Cofactor biosynthesis. Proteins placed by automatic annotation (unreviewed entries).

Sub-pathway: 4-methyl-5-(2-phosphoethyl)-thiazole from 5-(2-hydroxyethyl)-4-methylthiazole
Step 1 of 1: hydroxyethylthiazole kinase (EC 2.7.1.50). Genes: thiM (C772_01649, M7NCT1)
  5-(2-hydroxyethyl)-4-methylthiazole + ATP = 4-methyl-5-(2-phosphooxyethyl)-thiazole + ADP + H(+) [RHEA:24212]

Sub-pathway: thiamine phosphate from 4-amino-2-methyl-5-diphosphomethylpyrimidine and 4-methyl-5-(2-phosphoethyl)-thiazole
Step 1 of 1: thiamine phosphate synthase (EC 2.5.1.3). Genes: thiE (C772_01647, M7NGR6)
  4-methyl-5-(2-phosphooxyethyl)-thiazole + 4-amino-2-methyl-5-(diphosphooxymethyl)pyrimidine + H(+) = thiamine phosphate + diphosphate [RHEA:22328]
  2-(2-carboxy-4-methylthiazol-5-yl)ethyl phosphate + 4-amino-2-methyl-5-(diphosphooxymethyl)pyrimidine + 2 H(+) = thiamine phosphate + CO2 + diphosphate [RHEA:47848]
  2-[(2R,5Z)-2-carboxy-4-methylthiazol-5(2H)-ylidene]ethyl phosphate + 4-amino-2-methyl-5-(diphosphooxymethyl)pyrimidine + 2 H(+) = thiamine phosphate + CO2 + diphosphate [RHEA:47844]

Not placed at a step:
Member: tRNA uracil 4-sulfurtransferase (EC 2.8.1.4). Genes: thiI (C772_02389, M7NAX4)
  [ThiI sulfur-carrier protein]-S-sulfanyl-L-cysteine + a uridine in tRNA + 2 reduced [2Fe-2S]-[ferredoxin] + ATP + H(+) = [ThiI sulfur-carrier protein]-L-cysteine + a 4-thiouridine in tRNA + 2 oxidized [2Fe-2S]-[ferredoxin] + AMP + diphosphate [RHEA:24176]
  [ThiS sulfur-carrier protein]-C-terminal Gly-Gly-AMP + S-sulfanyl-L-cysteinyl-[cysteine desulfurase] + AH2 = [ThiS sulfur-carrier protein]-C-terminal-Gly-aminoethanethioate + L-cysteinyl-[cysteine desulfurase] + A + AMP + 2 H(+) [RHEA:43340]
Member: aminopyrimidine aminohydrolase (EC 3.5.99.2). Genes: tenA (C772_01650, M7P779)
  4-amino-5-aminomethyl-2-methylpyrimidine + H2O = 4-amino-5-hydroxymethyl-2-methylpyrimidine + NH4(+) [RHEA:31799]
  thiamine + H2O = 5-(2-hydroxyethyl)-4-methylthiazole + 4-amino-5-hydroxymethyl-2-methylpyrimidine + H(+) [RHEA:17509]
